Organism: Arthrobacter ulcerisalmonis. Proteins placed by automatic annotation (unreviewed entries).

Sub-pathway: FAD from FMN
Step 1 of 1: FAD synthase (EC 2.7.7.2); riboflavin kinase (EC 2.7.1.26). Genes: ribF (PSET11_02546, A0A3P5X7M9)
  FMN + ATP + H(+) = FAD + diphosphate [RHEA:17237]
  riboflavin + ATP = FMN + ADP + H(+) [RHEA:14357]

Pathway: FAD biosynthesis (cofactor biosynthesis) in Arthrobacter ulcerisalmonis.
